# Chromatin organisation > post-translational histone modification > PRC1 bifunctional histone ubiquitination and methylation reader complex > core components > modification writer component RING1

Organism: Ananas comosus
Source: MapMan bin assignment (PLAZA 5.0)

Genes assigned to this bin (1):
- LOC109713170 (putative E3 ubiquitin-protein ligase RING1b)

Identifier: 12.3.6.1.2
Parent bin: Chromatin organisation > post-translational histone modification > PRC1 bifunctional histone ubiquitination and methylation reader complex > core components
